L-phenylalanine degradation in Hylemonella gracilis ATCC 19624

Class: Amino-acid degradation. Proteins placed by automatic annotation (unreviewed entries).

Sub-pathway: acetoacetate and fumarate from L-phenylalanine
Step 1 of 6: phenylalanine 4-monooxygenase (EC 1.14.16.1). Genes: phhA (HGR_03427, F3KQG6)
  (6R)-L-erythro-5,6,7,8-tetrahydrobiopterin + L-phenylalanine + O2 = (4aS,6R)-4a-hydroxy-L-erythro-5,6,7,8-tetrahydrobiopterin + L-tyrosine [RHEA:20273]

Not placed at a step:
Other members. Genes: HGR_02059 (F3KPQ2)
